AMP biosynthesis via de novo pathway in Antarcticimicrobium luteum

Class: Purine metabolism. Proteins placed by automatic annotation (unreviewed entries).

Sub-pathway: AMP from IMP
Step 1 of 2: adenylosuccinate synthase (EC 6.3.4.4). Genes: purA (E1832_17875, A0A4R5UVM1)
  IMP + L-aspartate + GTP = N(6)-(1,2-dicarboxyethyl)-AMP + GDP + phosphate + 2 H(+) [RHEA:15753]
Step 2 of 2: adenylosuccinate lyase (EC 4.3.2.2). Genes: E1832_03885 (A0A4R5VFK0)
  (2S)-2-[5-amino-1-(5-phospho-beta-D-ribosyl)imidazole-4-carboxamido]succinate = 5-amino-1-(5-phospho-beta-D-ribosyl)imidazole-4-carboxamide + fumarate [RHEA:23920]
  N(6)-(1,2-dicarboxyethyl)-AMP = fumarate + AMP [RHEA:16853]
